Clusters of the STRING functional association network
Organism: Escherichia coli O157:H7 str. EDL933

Antibiotic resistance, and Xenobiotic transmembrane transporter activity: cmr, yceE, yceL, ydhE, emrR, emrA, emrB, emrD, yjcP, yjcQ, yjcR
Mixed, incl. Xenobiotic export from cell, and Helix_turn_helix multiple antibiotic resistance protein: emrR, emrA, emrB, yjcP, yjcQ, yjcR
Mixed, incl. MMPL family, and LTXXQ motif family protein: ycfS, spy, yebE, Z3242, mdtA, yegN, yegO, yegB, baeS, baeR, acrD
Mixed, incl. HlyD family secretion protein, and Protein export membrane protein: mdtA, yegN, yegO, yegB, baeS, baeR
Mixed, incl. CoA-transferase family III, and ADP binding: ydeP, safA, Z2209, emrY, emrK, yfdE, Z3634, yfdV, oxc, frc, yfdX
CoA-transferase family III, and ADP binding: yfdE, Z3634, yfdV, oxc, frc
Mixed, incl. Alkylthioltransferase activity, and tRNA (adenine) methyltransferase activity: yleA, yliG, yfgB, hflB, miaA, hflX, hflK, hflC
Mixed, incl. Tryptophan catabolism, and Protein phosphopantetheinylation: tnaL, tnaA, tnaB, yidY, yidZ, yieE, yieF
Mixed, incl. Helix_turn_helix, arabinose operon control protein, and Sulfuric ester hydrolase activity: araC, Z0321, ykgA, ykgB, ykgI, ykgC, ykgD, acrR, envY, marB, marA, marR, ydeN, ydeM, nemR, nemA, ydiP, ypdC, yidF, yidG, yidH, yidI, yidJ, yidK, yidL, aslB, aslA, rhaS, yijO, soxS, soxR, yjcS, melR, yjiE, rob
Mixed, incl. Helix_turn_helix, arabinose operon control protein, and Bacterial regulatory proteins, tetR family: araC, Z0321, ykgA, ykgB, ykgI, ykgC, ykgD, acrR, envY, marB, marA, marR, nemR, nemA, ydiP, ypdC, rhaS, yijO, soxS, soxR, melR, yjiE, rob
Helix_turn_helix, arabinose operon control protein, and Helix_turn_helix multiple antibiotic resistance protein: araC, Z0321, ykgA, acrR, envY, marB, marA, marR, ydiP, ypdC, rhaS, yijO, soxS, soxR, melR, rob
Helix_turn_helix, arabinose operon control protein: araC, Z0321, ykgA, envY, ydiP, ypdC, rhaS, yijO, melR, rob
Helix_turn_helix, arabinose operon control protein: Z0321, ykgA, ypdC, rhaS, rob
Mixed, incl. Helix_turn_helix multiple antibiotic resistance protein, and Bacterial regulatory proteins, tetR family: acrR, marB, marA, marR, soxS, soxR
Mixed, incl. NADH:flavin oxidoreductase / NADH oxidase family, and Pyridine nucleotide-disulphide oxidoreductase, dimerisation domain: ykgB, ykgI, ykgC, ykgD, nemR, nemA, yjiE
Mixed, incl. Sulfuric ester hydrolase activity, and Iron-sulfur cluster-binding domain: ydeN, ydeM, yidF, yidG, yidH, yidI, yidJ, yidK, yidL, aslB, aslA, yjcS
Iron-sulfur cluster-binding domain, and Sulfuric ester hydrolase activity: ydeN, ydeM, yidF, aslB, aslA
Mixed, incl. MFS/sugar transport protein, and Hydrolase activity, hydrolyzing O-glycosyl compounds: ycgJ, ydeB, tehB, tehA, clcB, Z2618, Z2619, uidB, uidA_1, uidA_2, yqgA, ygjH, ebgR, ebgA, ebgC, ygjI, ygjJ, ygjK, yhaH, yhaI, Z5000, Z5001, Orf-22, yicI, yicJ, yicL, melA, melB
Mixed, incl. Other glycan degradation, and MFS/sugar transport protein: ycgJ, Z2618, Z2619, uidB, uidA_1, uidA_2, ygjH, ebgR, ebgA, ebgC, ygjI, ygjJ, ygjK, Z5000, Z5001, Orf-22, melA, melB
Mixed, incl. Other glycan degradation, and Alpha,alpha-trehalase activity: ebgR, ebgA, ebgC, ygjI, ygjJ, ygjK
Mixed, incl. Glycosyl hydrolases family 2, TIM barrel domain, and Glycosyl hydrolases family 2, sugar binding domain: Z2618, Z2619, uidB, uidA_1, uidA_2
Mixed, incl. Methyltransferase domain, and Glycosyl hydrolases family 31: ydeB, tehB, tehA, clcB, yqgA, yicI, yicJ, yicL
Mixed, incl. Amino acid permease, and POT family: yaaW, htgA, yaaI, ycaD, ycaM, ydgI, ydgR, Z3025, lysP, yeiO, ygaQ, Z3955, yghW, yhdV, yjdL, cadB, cadC, yjeJ, yjeM
Mixed, incl. Amino acid permease, and POT family: yaaW, htgA, yaaI, ydgI, ydgR, lysP, yeiO, ygaQ, Z3955, yghW, yjdL, cadB, cadC, yjeM
Mixed, incl. Pyridoxine biosynthesis, and Endoribonuclease activity: apaH, apaG, ksgA, pdxA, ybeX, ybeY, ybeZ, Z1578, Z3843, pdxJ, era, rnc, Z3849
Amino acid permease, and POT family: lysP, yjdL, cadB, cadC, yjeM
Mixed, incl. Carbohydrate:proton symporter activity: yaaW, htgA, yaaI, yeiO, yghW
Pyridoxine biosynthesis, and Nucleotide diphosphatase activity: apaH, apaG, ksgA, pdxA, pdxJ
Mixed, incl. Acetyltransferase (GNAT) family, and Sugar (and other) transporter: ycaD, ycaM, Z3025, yhdV, yjeJ
Mixed, incl. Menaquinone biosynthesis, and Dicarboxylic acid transport: yaaH, aroP, yadE, Z0423, dcuC, Z0828, ybfM, ybfN, ybjS, ybjT, lrp, phoH, Z1557, ycdU, ycdX, ycdY, ycdZ, ycfD, ychK, tyrR, menI, yeaF, tyrP, exoU, menE, menC, menB, yfbB, menD, menF, yfbS, yqfB, yraR, mtr, yhbE, yhiP, dctA, yidS, yidX, yigJ, kdgT, menA, yjaH, yjdF, dcuB, yjdG, yjdH, yjdI, yjdJ, yjjB, yjjP
Mixed, incl. Menaquinone biosynthesis, and Dicarboxylic acid transport: yaaH, aroP, yadE, dcuC, Z0828, ybfM, ybfN, ybjS, ybjT, ycfD, ychK, tyrR, menI, yeaF, tyrP, exoU, menE, menC, menB, yfbB, menD, menF, yfbS, yqfB, yraR, mtr, yhbE, dctA, yigJ, menA, yjaH, yjdF, dcuB, yjdG, yjdH, yjdI, yjdJ, yjjB, yjjP
Mixed, incl. Menaquinone biosynthesis, and Dicarboxylic acid transport: yaaH, aroP, dcuC, tyrR, menI, tyrP, menE, menC, menB, yfbB, menD, menF, yqfB, mtr, dctA, menA, yjdF, dcuB, yjdG, yjdH, yjdI, yjdJ, yjjB, yjjP
Menaquinone biosynthesis, and Aromatic amino acid transport: yaaH, aroP, tyrR, menI, tyrP, menE, menC, menB, yfbB, menD, menF, yqfB, mtr, menA, yjjB, yjjP
Menaquinone biosynthesis, and Hydrolase activity, acting on carbon-nitrogen (but not peptide) bonds, in linear amidines: menI, menE, menC, menB, yfbB, menD, menF, yqfB, menA, yjjB, yjjP
Menaquinone biosynthesis: menE, menC, menB, yfbB, menD, menF
Aromatic amino acid transport, and PAS domain: yaaH, aroP, tyrR, tyrP, mtr
Dicarboxylic acid transport, and Protein autophosphorylation: dcuC, dctA, dcuB, yjdG, yjdH
Mixed, incl. NAD dependent epimerase/dehydratase family, and Lipase activity: yadE, Z0828, ybfM, ybfN, ybjS, ybjT, ycfD, ychK, yeaF, exoU, yfbS, yraR, yhbE, yigJ, yjaH
Mixed, incl. NAD dependent epimerase/dehydratase family, and Lipase activity: yadE, ybjS, ybjT, ychK, exoU, yraR, yhbE, yjaH
Mixed, incl. MltA-interacting protein MipA, and Sodium:sulfate symporter transmembrane region: Z0828, ybfM, ybfN, yeaF, yfbS, yigJ
